Organism: Frischella perrara. Proteins placed by automatic annotation (unreviewed entries).

Sub-pathway: 5-aminolevulinate from L-glutamyl-tRNA(Glu)
Step 1 of 2: glutamyl-tRNA reductase (EC 1.2.1.70). Genes: hemA (FPB0191_01088, A0A0A7S288)
  (S)-4-amino-5-oxopentanoate + tRNA(Glu) + NADP(+) = L-glutamyl-tRNA(Glu) + NADPH + H(+) [RHEA:12344]
Step 2 of 2: glutamate-1-semialdehyde 2,1-aminomutase (EC 5.4.3.8). Genes: hemL (FPB0191_01074, A0A0A7S0E1)
  (S)-4-amino-5-oxopentanoate = 5-aminolevulinate [RHEA:14265]

Sub-pathway: coproporphyrinogen-III from 5-aminolevulinate
Step 1 of 4: porphobilinogen synthase (EC 4.2.1.24). Genes: FPB0191_00387 (A0A0A7RY19)
  2 5-aminolevulinate = porphobilinogen + 2 H2O + H(+) [RHEA:24064]
Step 2 of 4: hydroxymethylbilane synthase (EC 2.5.1.61). Genes: hemC (FPB0191_00745, A0A0A7RZ50)
  4 porphobilinogen + H2O = hydroxymethylbilane + 4 NH4(+) [RHEA:13185]
Step 3 of 4: uroporphyrinogen-III synthase (EC 4.2.1.75). Genes: FPB0191_00744 (A0A0A7RZA7)
  hydroxymethylbilane = uroporphyrinogen III + H2O [RHEA:18965]
Step 4 of 4: uroporphyrinogen decarboxylase (EC 4.1.1.37). Genes: hemE (FPB0191_00049, A0A0A7RZB9)
  uroporphyrinogen III + 4 H(+) = coproporphyrinogen III + 4 CO2 [RHEA:19865]

Sub-pathway: protoporphyrinogen-IX from coproporphyrinogen-III (AdoMet route)
Step 1 of 1: coproporphyrinogen dehydrogenase (EC 1.3.98.3). Genes: FPB0191_01693 (A0A0A7S1X0)
  coproporphyrinogen III + 2 S-adenosyl-L-methionine = protoporphyrinogen IX + 2 5'-deoxyadenosine + 2 L-methionine + 2 CO2 [RHEA:15425]

Sub-pathway: protoporphyrin-IX from protoporphyrinogen-IX
Step 1 of 1: protoporphyrinogen IX dehydrogenase (quinone) (EC 1.3.5.3). Genes: hemG (FPB0191_00216, A0A0A7RZN5)
  protoporphyrinogen IX + 3 a ubiquinone = protoporphyrin IX + 3 a ubiquinol [RHEA:63936]
  protoporphyrinogen IX + 3 a quinone = protoporphyrin IX + 3 a quinol [RHEA:65032]
  protoporphyrinogen IX + 3 a menaquinone = protoporphyrin IX + 3 a menaquinol [RHEA:27409]

Pathway: protoporphyrin-IX biosynthesis (porphyrin-containing compound metabolism) in Frischella perrara.
